A KEGG organism pathway
Organism: Aedes albopictus (Asian tiger mosquito) (Eukaryotes > Animals > Insects > Diptera)
Genes are placed on KEGG's reference pathway by orthology. The organism may not use every step.

Reactions:
Sulfate <=> Adenylyl sulfate. ATP + Sulfate <=> Diphosphate + Adenylyl sulfate (R00529, EC 2.7.7.4). Catalysed by 3'-phosphoadenosine 5'-phosphosulfate synthase: Papss (109401765), 109406133.
Adenylyl sulfate => 3'-Phosphoadenylyl sulfate. ATP + Adenylyl sulfate <=> ADP + 3'-Phosphoadenylyl sulfate (R00509, EC 2.7.1.25). Catalysed by 3'-phosphoadenosine 5'-phosphosulfate synthase: Papss, 109406133.
3'-Phosphoadenylyl sulfate => Adenylyl sulfate. 3'-Phosphoadenylyl sulfate + H2O <=> Adenylyl sulfate + Orthophosphate (R00508, EC 3.1.3.7). Catalysed by 3'(2'), 5'-bisphosphate nucleotidase: 109414612; Golgi-resident PAP phosphatase: 109412116, 109430970.
Sulfite => Sulfate. Sulfite + Oxygen + H2O <=> Sulfate + Hydrogen peroxide (R00533, EC 1.8.3.1). Catalysed by sulfite oxidase: shop (109401304).
Hydrogen sulfide => S-Sulfanylglutathione. Hydrogen sulfide + Glutathione + Quinone <=> S-Sulfanylglutathione + Hydroquinone (R11929, EC 1.8.5.8). Catalysed by eukaryotic sulfide quinone oxidoreductase: Sqor (109429124), 115261402.
S-Sulfanylglutathione => Sulfite. S-Sulfanylglutathione + Oxygen + H2O <=> Glutathione + Sulfite (R08678, EC 1.13.11.18). Catalysed by sulfur dioxygenase: 109402833.
Methanethiol => Hydrogen sulfide. Methanethiol + Oxygen + H2O <=> Hydrogen sulfide + Formaldehyde + Hydrogen peroxide (R01851, EC 1.8.3.4). Catalysed by methanethiol oxidase: 109415897, 115254133.

Compounds on the reference map, across all species:
Acetate; Succinate; 3'-Phosphoadenylyl sulfate; Adenosine 3',5'-bisphosphate; Sulfate; L-Serine; L-Methionine; Acetaldehyde; Sulfur; Sulfite; L-Cysteine; L-Homocysteine; Adenylyl sulfate; Taurine; L-Homoserine; Hydrogen sulfide; Thiosulfate; Methanethiol; Acrylic acid; Dimethyl sulfide; Propenoyl-CoA; O-Acetyl-L-serine; 3-Hydroxypropanoate; O-Succinyl-L-homoserine; 4-Methylthio-2-oxobutanoic acid; Trithionate; Tetrathionate; S-Methyl-L-methionine; 2-(Methylthio)ethanesulfonate; S,S-Dimethyl-beta-propiothetin; 3-(Methylthio)propanoate; Dimethyl sulfone; Dimethyl sulfoxide; Methanesulfonic acid; Alkanesulfonate; S-Sulfanylglutathione; Polysulfide; 3-(Methylthio)propanoyl-CoA; 3-(Methylthio)acryloyl-CoA; (2R)-2-Hydroxy-4-(methylsulfanyl)butanoate; (2R)-4-(Dimethylsulfaniumyl)-2-hydroxybutanoate; Protein-trisulfide; 3-Aminopropyl(dimethyl)sulfanium; 3-Dimethylsulfoniopropionaldehyde

This pathway is Sulfur metabolism - Aedes albopictus (Asian tiger mosquito).
KEGG pathway aalb00920
Class: Metabolism > Energy metabolism

Sulfur is an essential element for life and the metabolism of organic sulfur compounds plays an important role in the global sulfur cycle. Sulfur occurs in various oxidation states ranging from +6 in sulfate to -2 in sulfide (H2S). Sulfate reduction can occur in both an energy consuming assimilatory pathway and an energy producing dissimilatory pathway. The assimilatory pathway, which is found in a wide range of organisms, produces reduced sulfur compounds for the biosynthesis of S-containing amino acids and does not lead to direct excretion of sulfide. In the dissimilatory pathway, which is restricted to obligatory anaerobic bacterial and archaeal lineages, sulfate (or sulfur) is the terminal electron acceptor of the respiratory chain producing large quantities of inorganic sulfide. Both pathways start from the activation of sulfate by reaction with ATP to form adenylyl sulfate (APS). In the assimilatory pathway APS is converted to 3'-phosphoadenylyl sulfate (PAPS) and then reduced to sulfite, and sulfite is further reduced to sulfide by the assimilatory sulfite reductase. In the dissimilatory pathway APS is directly reduced to sulfite, and sulfite is further reduced to sulfide by the dissimilatory sulfite reductase. The capacity for oxidation of sulfur is quite widespread among bacteria and archaea, comprising phototrophs and chemolithoautotrophs. The SOX (sulfur-oxidation) system is a well-known sulfur oxidation pathway and is found in both photosynthetic and non-photosynthetic sulfur-oxidizing bacteria. Green sulfur bacteria and purple sulfur bacteria carry out anoxygenic photosynthesis with reduced sulfur compounds such as sulfide and elemental sulfur, as well as thiosulfate (in some species with the SOX system), as the electron donor for photoautotrophic growth. In some chemolithoautotrophic sulfur oxidizers (such as Thiobacillus denitrificans), it has been suggested that dissimilatory sulfur reduction enzymes operate in the reverse direction, forming a sulfur oxidation pathway from sulfite to APS and then to sulfate.

Related pathways:
Glycine, serine and threonine metabolism; Cysteine and methionine metabolism; Propanoate metabolism
